Clusters of the STRING functional association network
Organism: Oryctolagus cuniculus

Mixed, incl. Transforming protein C-ets, and Acute myeloid leukemia 1 protein (AML1)/Runt: TBX21, GATA3, RUNX3, ETS2, ETS1, ENSOCUP00000032595, CBFB
Mixed, incl. Positive regulation of rRNA processing, and Bystin: RIOK2, NOB1, RRP12, PNO1, LTV1, BUD23, BYSL, G1TQ80_RABIT, TSR1, DIMT1
Mixed, incl. Gonad morphogenesis, and LIM interaction domain: LHX9, LMO3, LMO1, LDB2, SSBP3
Mixed, incl. DNA-binding protein inhibitor, and Myogenic determination factor 5: TCF21, ID3, MYOD1, ID1, TCF4, ENSOCUP00000048431
Mixed, incl. Regulation of beta-cell development, and TRAM domain: FOXA3, PAX4, TRPS1, PDX1, INSM2, SLC30A8, IRX2, CDC123, RFX6, ENHO, HHEX, TLE3, NKX2-2, NKX6-1, FEV, ONECUT2, NEUROG2, GLIS3, U3KNU7_RABIT, AGMO, CAMK1D, CDKAL1, NEUROD1
Regulation of beta-cell development, and Specification of loop of Henle identity: FOXA3, PAX4, TRPS1, PDX1, INSM2, IRX2, RFX6, HHEX, TLE3, NKX2-2, NKX6-1, FEV, NEUROG2, GLIS3, NEUROD1
Regulation of beta-cell development, and Specification of loop of Henle identity: PAX4, PDX1, INSM2, IRX2, RFX6, NKX6-1, FEV, NEUROG2, GLIS3, NEUROD1
Mixed, incl. Positive regulation of type B pancreatic cell proliferation, and Pancreatic A cell differentiation: PAX4, PDX1, RFX6, GLIS3, NEUROD1
Preribosome, small subunit precursor, and AARP2CN (NUC121) domain: RIOK2, NOB1, LTV1, BYSL, TSR1
Groucho/TLE N-terminal Q-rich domain, and Maturity onset diabetes of the young: FOXA3, TRPS1, HHEX, TLE3, NKX2-2
Mixed, incl. TRAM domain, and Sequestering of zinc ion: SLC30A8, CDC123, ENHO, AGMO, CAMK1D, CDKAL1
Homeobox domain, metazoa, and Homeobox KN domain: HOXC12, HOXC11, VWCE, HOXB1, HOXD12, HOXD4, TSHZ2, IRX5, TM4SF18, IRX6, GSX2, HOXC8, TSHZ1, HOXD10, TBX4, HOXB6, PBX3, HOXB13, HOXD11, G1T7Q0_RABIT, HOXA11, HOXA10, HOXA7, HOXA4, HOXA2, HOXD1, TSHZ3, PBX2, PKNOX1, HOXB2, HOXA3, HOXB5, HOXC10, HOXB8, HOXB3, HOXD9, HOXA9, G1TRX4_RABIT, HOXA1, HOXD3, HOXC9, IRX1, HOXA5, HOXC6, HOXD13, U3KNY0_RABIT, HOXC4, ENSOCUP00000037340, MEIS2, HOXD8, PBX1, MEIS3, EVX2, MEIS1, HOXA13
Mixed, incl. Homeobox protein, antennapedia type, conserved site, and Proximal/distal pattern formation: HOXC12, HOXC11, HOXB1, HOXD12, HOXD4, TSHZ2, GSX2, HOXC8, TSHZ1, HOXD10, TBX4, HOXB6, PBX3, HOXB13, G1T7Q0_RABIT, HOXA11, HOXA10, HOXA7, HOXA4, HOXA2, HOXD1, TSHZ3, PBX2, PKNOX1, HOXB2, HOXA3, HOXB5, HOXC10, HOXB8, HOXB3, HOXD9, HOXA9, HOXA1, HOXD3, HOXC9, IRX1, HOXA5, HOXC6, HOXD13, U3KNY0_RABIT, HOXC4, MEIS2, HOXD8, PBX1, MEIS3, EVX2, MEIS1, HOXA13
Mixed, incl. Homeobox protein, antennapedia type, conserved site, and Proximal/distal pattern formation: HOXC12, HOXC11, HOXB1, HOXD12, HOXD4, TSHZ2, HOXC8, HOXD10, TBX4, HOXB6, PBX3, HOXB13, HOXA11, HOXA10, HOXA7, HOXA4, HOXA2, HOXD1, PBX2, PKNOX1, HOXB2, HOXA3, HOXB5, HOXC10, HOXB8, HOXB3, HOXD9, HOXA9, HOXA1, HOXD3, HOXC9, HOXA5, HOXC6, HOXD13, U3KNY0_RABIT, HOXC4, MEIS2, HOXD8, PBX1, MEIS3, EVX2, MEIS1, HOXA13
Homeobox protein, antennapedia type, conserved site, and Proximal/distal pattern formation: HOXC12, HOXC11, HOXB1, HOXD4, HOXC8, HOXD10, TBX4, HOXB6, PBX3, HOXB13, HOXA11, HOXA10, HOXA7, HOXA4, HOXA2, HOXD1, PBX2, PKNOX1, HOXB2, HOXA3, HOXB5, HOXC10, HOXB8, HOXB3, HOXD9, HOXA9, HOXA1, HOXD3, HOXC9, HOXA5, HOXC6, U3KNY0_RABIT, HOXC4, MEIS2, HOXD8, PBX1, MEIS1, HOXA13
Homeobox protein, antennapedia type, conserved site, and PBX, PBC domain: HOXB1, HOXD4, HOXC8, HOXD10, HOXB6, PBX3, HOXA11, HOXA10, HOXA7, HOXA4, HOXA2, HOXD1, PBX2, PKNOX1, HOXB2, HOXA3, HOXB5, HOXB8, HOXB3, HOXD9, HOXA9, HOXA1, HOXD3, HOXC9, HOXA5, HOXC6, U3KNY0_RABIT, HOXC4, MEIS2, HOXD8, PBX1, MEIS1, HOXA13
Homeobox protein, antennapedia type, conserved site, and PBX, PBC domain: HOXC8, HOXB6, PBX3, HOXA11, HOXA10, HOXA7, HOXA4, HOXA2, HOXB2, HOXA3, HOXB5, HOXB8, HOXB3, HOXA9, HOXC9, HOXA5, HOXC6, U3KNY0_RABIT, HOXC4, MEIS2, HOXD8, PBX1, MEIS1, HOXA13
Homeobox protein, antennapedia type, conserved site, and PBX, PBC domain: HOXC8, HOXB6, PBX3, HOXA11, HOXA10, HOXA7, HOXB5, HOXB8, HOXA9, HOXC9, HOXC6, U3KNY0_RABIT, HOXC4, MEIS2, HOXD8, PBX1, MEIS1
Mixed, incl. Homeobox protein, antennapedia type, and Homeobox protein HXA9/HXB9/HXC9: HOXB6, PBX3, HOXA10, HOXA7, HOXB5, HOXA9, HOXC9, HOXC6, HOXC4, MEIS2, PBX1, MEIS1
Homeobox protein, antennapedia type, and Homeobox protein HXA9/HXB9/HXC9: HOXB6, HOXB5, HOXC9, HOXC6, HOXC4
Mixed, incl. Homeobox protein HXA9/HXB9/HXC9, and Homeobox protein Hox-A10/abdominal-B-like: HOXA10, HOXA7, HOXA9, PBX1, MEIS1
Homeobox protein Hox-A1/B1/D1, and PBC domain: HOXB1, HOXD1, PBX2, PKNOX1, HOXA1
Teashirt family, and GS homeobox 1/2: GSX2, TSHZ1, G1T7Q0_RABIT, TSHZ3, IRX1
Mixed, incl. Iroquois-class homeodomain protein, and L6 membrane: IRX5, TM4SF18, IRX6, G1TRX4_RABIT, ENSOCUP00000037340
Mixed, incl. NUC153 domain, and rRNA 5-end processing: DDX10, UTP25, ESF1, ABT1, RRP36, NOM1
Mixed, incl. Negative regulation of vitamin D biosynthetic process, and CP2 transcription factor: ESRP1, ZNF750, IRF6, GRHL2, ZEB1, VIM, SNAI2, SCRT1, GRHL1, ZEB2, TWIST2, SNAI1, OVOL1, MECOM, GRHL3, CTBP2, KLF8, OVOL2, LOC100352102
Mixed, incl. Negative regulation of vitamin D biosynthetic process, and Drought induced 19 protein type, zinc-binding domain: ZEB1, VIM, SNAI2, SCRT1, ZEB2, TWIST2, SNAI1, MECOM, CTBP2, KLF8, LOC100352102
Drought induced 19 protein type, zinc-binding domain, and Keratin filament binding: ZEB1, VIM, SNAI2, ZEB2, TWIST2
CP2 transcription factor, and Ovo-like: ESRP1, ZNF750, IRF6, GRHL2, GRHL1, OVOL1, GRHL3, OVOL2
Mixed, incl. Forkhead box protein J2/3-like, and N-terminal of Homeobox Meis and PKNOX1: HESX1, POU6F1, FOXB2, PKNOX2, ZSCAN23, FOXJ2
Enteric nervous system development, and DAZ associated protein 2: TLX2, ARX, LOC100350202, ESX1, LOC103351908, ENSOCUP00000032048
Mixed, incl. Homeobox KN domain, and Chylomicron assembly: TGIF2, CFAP97, PLAGL2, ENC1, CRIPT, TM9SF4, TGIF1, SOX15, FOXN2, TGFBI, RBM18
Mixed, incl. TGF beta-induced protein/periostin, and Hemingway/CFA97: TGIF2, CFAP97, CRIPT, TGIF1, TGFBI, RBM18
Mixed, incl. Chylomicron assembly, and Forkhead box protein N2-4-like: PLAGL2, ENC1, TM9SF4, SOX15, FOXN2
Mixed, incl. SAM / Pointed domain, and Transcriptional regulation by RUNX2: DMRTA2, KLF3, NKX2-6, KLF9, EBF3, NKX3-2, ZNF326, HIVEP1, FHL3, LYZL4, NKX2-8, FBXO31, RBM44, ZKSCAN3, ETV6, GABPB1, OR2Z1, FOXF2, ETV7, REPIN1, ZNF219, ZNF383, TMEM244, KLF11, MBD3L1, ZNF423, FAM181A, KLF12, ZNF521, GABPA, ZNF558, EBF2, ERF
Mixed, incl. SAM / Pointed domain, and Regulation of RUNX2 expression and activity: DMRTA2, KLF3, NKX2-6, KLF9, NKX3-2, ZNF326, HIVEP1, FHL3, LYZL4, NKX2-8, RBM44, ZKSCAN3, ETV6, GABPB1, FOXF2, ETV7, REPIN1, ZNF383, TMEM244, KLF11, FAM181A, KLF12, GABPA, ERF
Mixed, incl. SAM / Pointed domain, and Zinc finger CCHC HIVEP-type: KLF3, NKX2-6, KLF9, HIVEP1, FHL3, LYZL4, NKX2-8, RBM44, ZKSCAN3, ETV6, GABPB1, ETV7, TMEM244, KLF11, FAM181A, KLF12, GABPA
Mixed, incl. SAM / Pointed domain, and Zinc finger CCHC HIVEP-type: KLF3, KLF9, HIVEP1, FHL3, NKX2-8, ZKSCAN3, ETV6, GABPB1, ETV7, KLF11, KLF12, GABPA
SAM / Pointed domain, and Zinc finger CCHC HIVEP-type: HIVEP1, NKX2-8, ETV6, GABPB1, ETV7, GABPA
Mixed, incl. Integral membrane protein SYS1-related, and Atrial cardiac muscle cell development: NKX2-6, LYZL4, RBM44, TMEM244, FAM181A
